# Ascorbate and aldarate metabolism - Microbacterium oryzae
KEGG pathway moj00053
Organism: Microbacterium oryzae (Prokaryotes > Bacteria > Actinomycetota > Microbacterium)
The steps and any description are KEGG's general ones. This genome's genes are matched to them by orthology.
Class: Metabolism > Carbohydrate metabolism

Reactions:
UDP-glucose => UDP-glucuronate. UDP-glucose + H2O + 2 NAD+ <=> UDP-glucuronate + 2 NADH + 2 H+ (R00286, EC 1.1.1.22). Catalysed by UDPglucose 6-dehydrogenase: D7D94_00265.
L-Ribulose 5-phosphate <=> D-Xylulose 5-phosphate (R05850, EC 5.1.3.4). Catalysed by L-ribulose-5-phosphate 4-epimerase: D7D94_10780.
L-Galactose => L-Galactono-1,4-lactone. L-Galactose + NAD+ <=> L-Galactono-1,4-lactone + NADH + H+ (R07675, EC 1.1.1.122). Catalysed by D-threo-aldose 1-dehydrogenase: D7D94_08880.
D-Glucarate <=> 5-Dehydro-4-deoxy-D-glucarate. D-Glucarate <=> 5-Dehydro-4-deoxy-D-glucarate + H2O (R02752, EC 4.2.1.40). Catalysed by glucarate dehydratase: gudD (D7D94_07225).
5-Dehydro-4-deoxy-D-glucarate <=> 2,5-Dioxopentanoate. 5-Dehydro-4-deoxy-D-glucarate <=> 2,5-Dioxopentanoate + H2O + CO2 (R02279, EC 4.2.1.41). Catalysed by 5-dehydro-4-deoxyglucarate dehydratase: kdgD (D7D94_07215).
2,5-Dioxopentanoate <=> 2-Oxoglutarate. 2,5-Dioxopentanoate + NADP+ + H2O <=> 2-Oxoglutarate + NADPH + H+ (R00264, EC 1.2.1.26). Catalysed by 2,5-dioxopentanoate dehydrogenase: D7D94_07220.
D-Glucarate <=> 2-Dehydro-3-deoxy-D-glucarate. D-Glucarate <=> 2-Dehydro-3-deoxy-D-glucarate + H2O (R08056, EC 4.2.1.40). Catalysed by glucarate dehydratase: gudD.
D-Galactarate <=> 5-Dehydro-4-deoxy-D-glucarate. D-Galactarate <=> 5-Dehydro-4-deoxy-D-glucarate + H2O (R05608, EC 4.2.1.42). Catalysed by L-talarate/galactarate dehydratase: D7D94_07230.
